Organism: Sulfobacillus acidophilus DSM 10332. Proteins placed by automatic annotation (unreviewed entries).

Sub-pathway: UDP from UMP (UMPK route)
Step 1 of 1: UMP kinase (EC 2.7.4.22). Genes: pyrH (Sulac_1916, G8U0V5)
  UMP + ATP = UDP + ADP [RHEA:24400]

Sub-pathway: CTP from UDP
Step 2 of 2: CTP synthase (glutamine hydrolyzing) (EC 6.3.4.2). Genes: pyrG (Sulac_0136, G8TW66)
  UTP + L-glutamine + ATP + H2O = CTP + L-glutamate + ADP + phosphate + 2 H(+) [RHEA:26426]
  L-glutamine + H2O = L-glutamate + NH4(+) [RHEA:15889]
  UTP + NH4(+) + ATP = CTP + ADP + phosphate + 2 H(+) [RHEA:16597]

Pathway: CTP biosynthesis via de novo pathway (pyrimidine metabolism) in Sulfobacillus acidophilus DSM 10332.
